Lipoprotein biosynthesis (diacylglyceryl transfer) in Paenibacillus borealis

Class: Protein modification. Proteins placed by automatic annotation (unreviewed entries).

Member: phosphatidylglycerol--prolipoprotein diacylglyceryl transferase (EC 2.5.1.145). Genes: lgt (PBOR_00725, A0A089L4E6)
  L-cysteinyl-[prolipoprotein] + a 1,2-diacyl-sn-glycero-3-phospho-(1'-sn-glycerol) = an S-1,2-diacyl-sn-glyceryl-L-cysteinyl-[prolipoprotein] + sn-glycerol 1-phosphate + H(+) [RHEA:56712]
